atypical Gaucher's disease due to saposin C deficiency
Mus musculus, Rat Genome Database disease ontology annotations

A Gaucher's disease that has material basis in compound heterozygous mutation in the PSAP gene on chromosome 10q22.1.

Identifier: DOID:0110961
Synonyms: atypical Gaucher disease due to saposin C deficiency; GDSAPC
Parent terms: is a Gaucher's disease
Evidence codes: ISO sequence orthology

Genes annotated directly (1):
- Psap (prosaposin): ISO from CTD; ISO from OMIM; ISO from ClinVar PMID:1350885
